Pyridoxine 5'-phosphate biosynthesis in Thiohalocapsa marina

Class: Cofactor biosynthesis. Proteins placed by automatic annotation (unreviewed entries).

Sub-pathway: pyridoxine 5'-phosphate from D-erythrose 4-phosphate
Step 3 of 5: phosphoserine transaminase (EC 2.6.1.52). Genes: serC (F2Q65_12020, A0A5M8FIN8)
  O-phospho-L-serine + 2-oxoglutarate = 3-phosphooxypyruvate + L-glutamate [RHEA:14329]
  4-(phosphooxy)-L-threonine + 2-oxoglutarate = (R)-3-hydroxy-2-oxo-4-phosphooxybutanoate + L-glutamate [RHEA:16573]
Step 4 of 5: 4-hydroxythreonine-4-phosphate dehydrogenase (EC 1.1.1.262). Genes: pdxA (F2Q65_18705, A0A5M8FB25)
  4-(phosphooxy)-L-threonine + NAD(+) = 3-amino-2-oxopropyl phosphate + CO2 + NADH [RHEA:32275]
Step 5 of 5: pyridoxine 5'-phosphate synthase (EC 2.6.99.2). Genes: pdxJ (F2Q65_07020, A0A5M8FP40)
  3-amino-2-oxopropyl phosphate + 1-deoxy-D-xylulose 5-phosphate = pyridoxine 5'-phosphate + phosphate + 2 H2O + H(+) [RHEA:15265]
